Type VII secretion system in Candidatus Brocadia pituitae

Genome GCA_017347445.1 (Planctomycetota); 1 of 11 orthologous groups present.

- EccA, AAA family ATPase, includes type VII secretion system ATPase EccA (COG1223): BPIT_27590 (BBO18467.1, 326 aa)
Not found in this genome: EccB (COG6049), EccC (COG6062), EccE (COG6050), EspE (COG6052), EspF (COG6053), EspG (COG6054), EspH (COG6055), EspJ (COG6056), EspK (COG6057), EssA (COG6051)
